Regulon: Sopen10g004860 targets
Species: Solanum pennellii
Database: PlantRegMap
Method: promoter scan with the factor's binding motif, no further support

Genes with the motif in their promoter (76):
Sopen01g034170, Sopen11g016800, Sopen02g028490, Sopen04g014060, Sopen03g038350, Sopen07g007650, Sopen07g033080, Sopen04g019180, Sopen11g029670, Sopen10g010600, Sopen01g022500, Sopen01g001970, Sopen06g012950, Sopen06g032330, Sopen10g024210, Sopen08g014270, Sopen04g016440, Sopen03g002200, Sopen00g006240, Sopen04g015260, Sopen12g031230, Sopen08g027930, Sopen03g003500, Sopen10g005720, Sopen02g005450,
Sopen01g008120, Sopen01g046720, Sopen05g030190, Sopen12g015630, Sopen08g012850, Sopen04g012170, Sopen03g020650, Sopen04g035750, Sopen06g032340, Sopen01g007230, Sopen11g001950, Sopen03g039810, Sopen07g005110, Sopen10g011220, Sopen08g023720, Sopen02g014510, Sopen11g004180, Sopen06g024690, Sopen06g027820, Sopen08g027800, Sopen02g019410, Sopen02g007690, Sopen02g012060, Sopen09g004530, Sopen09g006760,
Sopen10g022830, Sopen03g011860, Sopen07g033780, Sopen02g020730, Sopen05g021560, Sopen03g027400, Sopen09g028320, Sopen08g023740, Sopen06g013990, Sopen08g021660, Sopen06g030230, Sopen05g018910, Sopen01g009330, Sopen11g027420, Sopen09g016380, Sopen04g006360, Sopen07g004760, Sopen09g032850, Sopen10g008330, Sopen12g013770, Sopen06g007500, Sopen08g020540, Sopen04g031400, Sopen07g028940, Sopen12g027280,
Sopen08g021050
